Siroheme biosynthesis in Raineyella fluvialis

Class: Porphyrin-containing compound metabolism. Proteins placed by automatic annotation (unreviewed entries).

Sub-pathway: sirohydrochlorin from precorrin-2
Step 1 of 1: precorrin-2 dehydrogenase (EC 1.3.1.76). Genes: Rai3103_03665 (A0A5Q2FBW9), Rai3103_14465 (A0A5Q2FJX3)
  precorrin-2 + NAD(+) = sirohydrochlorin + NADH + 2 H(+) [RHEA:15613]
